Pathway: Vitamin B6 metabolism - Streptomyces paludis
KEGG pathway spad00750
Organism: Streptomyces paludis (Prokaryotes > Bacteria > Actinomycetota > Streptomyces)
The steps and any description are KEGG's general ones. This genome's genes are matched to them by orthology.
Only part of this genome's gene assignments is listed here.
Class: Metabolism > Metabolism of cofactors and vitamins

[Reactions]
  2-Oxo-3-hydroxy-4-phosphobutanoate <=> O-Phospho-4-hydroxy-L-threonine. O-Phospho-4-hydroxy-L-threonine + 2-Oxoglutarate <=> 2-Oxo-3-hydroxy-4-phosphobutanoate + L-Glutamate (R05085, EC 2.6.1.52). Catalysed by phosphoserine aminotransferase: serC (DVK44_19600).
  Pyridoxine phosphate => Pyridoxal phosphate. Pyridoxine phosphate + Oxygen <=> Hydrogen peroxide + Pyridoxal phosphate (R00278, EC 1.4.3.5). Catalysed by pyridoxamine 5'-phosphate oxidase: pdxH (DVK44_19765), DVK44_19940.
  D-Ribose 5-phosphate + D-Glyceraldehyde 3-phosphate + L-Glutamine => Pyridoxal phosphate. D-Ribose 5-phosphate + D-Glyceraldehyde 3-phosphate + L-Glutamine <=> Pyridoxal phosphate + L-Glutamate + 3 H2O + Orthophosphate (R10089, EC 4.3.3.6). Catalysed by pyridoxal 5'-phosphate synthase pdxS subunit: DVK44_03445; pyridoxal 5'-phosphate synthase pdxT subunit: DVK44_03440.
  O-Phospho-4-hydroxy-L-threonine => 4-Hydroxy-L-threonine. O-Phospho-4-hydroxy-L-threonine + H2O <=> 4-Hydroxy-L-threonine + Orthophosphate (R05086, EC 4.2.3.1). Catalysed by threonine synthase: DVK44_24415.
  Pyridoxine <=> Pyridoxal. Pyridoxine + NADP+ <=> Pyridoxal + NADPH + H+ (R01708, EC 1.1.1.65). Catalysed by pyridoxine 4-dehydrogenase: DVK44_11400.
  Pyridoxine <=> Pyridoxal. Pyridoxine + Oxygen <=> Pyridoxal + Hydrogen peroxide (R01711, EC 1.4.3.5). Catalysed by pyridoxamine 5'-phosphate oxidase: pdxH, DVK44_19940.
  Pyridoxamine phosphate => Pyridoxal phosphate. Pyridoxamine phosphate + H2O + Oxygen <=> Pyridoxal phosphate + Ammonia + Hydrogen peroxide (R00277, EC 1.4.3.5). Catalysed by pyridoxamine 5'-phosphate oxidase: pdxH, DVK44_19940.
  Pyridoxamine <=> Pyridoxal. Pyridoxamine + H2O + Oxygen <=> Pyridoxal + Ammonia + Hydrogen peroxide (R01710, EC 1.4.3.5). Catalysed by pyridoxamine 5'-phosphate oxidase: pdxH, DVK44_19940.

[Modules complete in this genome]
  Pyridoxal phosphate biosynthesis, R5P + glyceraldehyde-3P + glutamine => pyridoxal-P (M00916)
